# Multi-process regulation > Programmed Cell Death (PCD) system > PCD regulatory protein (CAD1)

Organism: Physcomitrium patens
Source: MapMan bin assignment (PLAZA 5.0)

Genes assigned to this bin (2):
- LOC112277473 (MACPF domain-containing protein CAD1)
- LOC112285390 (MACPF domain-containing protein CAD1)

Identifier: 27.2.11
Parent bin: Multi-process regulation > Programmed Cell Death (PCD) system
